Pentose phosphate pathway in Marinobacterium jannaschii DSM 6295
Subsystem of EMBL GEMs Marinobacterium jannaschii DSM 6295, a genome-scale metabolic model of Marinobacterium jannaschii DSM 6295. It holds 6 reactions and 5 genes.
The model file names no subsystems; reactions are grouped by the subsystem or pathway that their identifiers have in BiGG, VMH, KEGG or MetaCyc, so a group may be only a fragment of its pathway.

1. Glucose 6 phosphate isomerase (G6PI), EC 5.3.1.9
   D-Glucose 6-phosphate ⇌ Beta D glucose 6 phosphate  (cytosol)
   Genes: WP_027857796.1

2. Ribose-5-phosphate isomerase (RPI), EC 5.3.1.6
   Alpha-D-Ribose 5-phosphate ⇌ D-Ribulose 5-phosphate  (cytosol)
   Genes: WP_027857502.1

3. Ribulose 5-phosphate 3-epimerase (RPE), EC 5.1.3.1
   D-Ribulose 5-phosphate ⇌ D-Xylulose 5-phosphate  (cytosol)
   Genes: WP_027858137.1

4. Transketolase (TKT1), EC 2.2.1.1
   Alpha-D-Ribose 5-phosphate + D-Xylulose 5-phosphate ⇌ Glyceraldehyde 3-phosphate + Sedoheptulose 7-phosphate  (cytosol)
   Genes: WP_027857857.1

5. Transaldolase (TALA), EC 2.2.1.2
   Glyceraldehyde 3-phosphate + Sedoheptulose 7-phosphate ⇌ D-Erythrose 4-phosphate + D-Fructose 6-phosphate  (cytosol)
   Genes: WP_027857078.1

6. Transketolase (TKT2), EC 2.2.1.1
   D-Erythrose 4-phosphate + D-Xylulose 5-phosphate ⇌ D-Fructose 6-phosphate + Glyceraldehyde 3-phosphate  (cytosol)
   Genes: WP_027857857.1

Genes: WP_027857796.1, WP_027858137.1, WP_027857502.1, WP_027857078.1, WP_027857857.1